Target: NUDT2
Organism: Homo sapiens
Evidence: text mining, prediction, high-throughput screens or automatic expansion of pathway diagrams; not curated as such by hand
Identifier: P50583
Protein name: Bis(5'-nucleosyl)-tetraphosphatase [asymmetrical]

Text-mined or predicted regulation:
1. Transcription factors without a cited paper, each regulates transcription of NUDT2: BRCA1, ELK4, NFYA, NFYB [ENCODE-proximal]; CEBPA, CTCF, EGR1, ETS1, FOS, HNF4A, STAT1 [PAZAR, DoRothEA confidence D]; IRF3, RFX2 [ReMap, DoRothEA confidence D]